A KEGG organism pathway
Organism: Rhodococcus pseudokoreensis (Prokaryotes > Bacteria > Actinomycetota > Rhodococcus)
Projected from a reference pathway through KEGG orthologs, so not all of it need apply to this organism.

## Reaction sequence 1 (genes listed for only part of it)
1) Geranylgeranyl diphosphate => Prephytoene diphosphate. 2 Geranylgeranyl diphosphate <=> Diphosphate + Prephytoene diphosphate (R02065, EC 2.5.1.32). Catalysed by 15-cis-phytoene synthase: JWS13_40665.
2) Prephytoene diphosphate => 15-cis-Phytoene. Prephytoene diphosphate <=> Diphosphate + 15-cis-Phytoene (R04218, EC 2.5.1.32). Catalysed by 15-cis-phytoene synthase: JWS13_40665.
3) 15-cis-Phytoene => 15,9'-dicis-Phytofluene. Reaction R09653. No gene is listed for this step.
4) 15,9'-dicis-Phytofluene => 9,15,9'-tricis-zeta-Carotene. Reaction R09654. No gene is listed for this step.
5) 9,15,9'-tricis-zeta-Carotene => 9,9'-dicis-zeta-Carotene. Reaction R09655. No gene is listed for this step.
6) 9,9'-dicis-zeta-Carotene => 7,9,9'-tricis-Neurosporene. Reaction R09656. No gene is listed for this step.
7) 7,9,9'-tricis-Neurosporene => 7,9,7',9'-tetracis-Lycopene. Reaction R09658. No gene is listed for this step.
8) 7,9,7',9'-tetracis-Lycopene => Lycopene. Reaction R07512. No gene is listed for this step.
9) From the product of step 2: 15-cis-Phytoene => all-trans-Phytofluene. 15-cis-Phytoene + Acceptor <=> all-trans-Phytofluene + Reduced acceptor (R09692, EC 1.3.99.28, 1.3.99.29, 1.3.99.31). Catalysed by phytoene desaturase: crtI (JWS13_40675).
10) all-trans-Phytofluene => all-trans-zeta-Carotene. all-trans-Phytofluene + Acceptor <=> all-trans-zeta-Carotene + Reduced acceptor (R04787, EC 1.3.99.28, 1.3.99.29, 1.3.99.31). Catalysed by phytoene desaturase: crtI.
11) all-trans-zeta-Carotene => all-trans-Neurosporene. all-trans-zeta-Carotene + Reduced acceptor + Oxygen <=> all-trans-Neurosporene + 2 H2O + Acceptor (R04798, EC 1.3.99.26, 1.3.99.28, 1.3.99.31). Catalysed by phytoene desaturase: crtI.
12) all-trans-Neurosporene => Lycopene. all-trans-Neurosporene + Reduced acceptor + Oxygen <=> Lycopene + Acceptor + 2 H2O (R04800, EC 1.3.99.26, 1.3.99.31). Catalysed by phytoene desaturase: crtI.

## Reaction sequence 2 (genes listed for only part of it)
1) Lycopene <=> gamma-Carotene (R05341, EC 5.5.1.19). Catalysed by lycopene beta-cyclase: JWS13_06495.
2) gamma-Carotene <=> beta-Carotene (R03824, EC 5.5.1.19). Catalysed by lycopene beta-cyclase: JWS13_06495.
3) beta-Carotene => beta-Cryptoxanthin. Reaction R07558. No gene is listed for this step.
4) beta-Cryptoxanthin => Zeaxanthin. Reaction R07559. No gene is listed for this step.

## Further reactions
- delta-Carotene <=> alpha-Carotene (R06962, EC 5.5.1.19). Catalysed by lycopene beta-cyclase: JWS13_06495.
- Prephytoene diphosphate => 15-cis-Phytoene. Prephytoene diphosphate <=> all-trans-Phytoene + Diphosphate (R07270, EC 2.5.1.32). Catalysed by 15-cis-phytoene synthase: JWS13_40665.
- all-trans-Neurosporene <=> beta-Zeacarotene (R04801, EC 5.5.1.19). Catalysed by lycopene beta-cyclase: JWS13_06495.
- beta-Zeacarotene <=> 7,8-Dihydro-beta-carotene (R07856, EC 5.5.1.19). Catalysed by lycopene beta-cyclase: JWS13_06495.

Name of this pathway: Carotenoid biosynthesis - Rhodococcus pseudokoreensis
KEGG pathway rpsk00906
Class: Metabolism > Metabolism of terpenoids and polyketides

## Modules complete in this genome
- Lycopene biosynthesis, geranylgeranyl-PP => lycopene (M00097)
